Isoprenoid biosynthesis in Aurantimonas HBX-1

Genome GCF_021391535.1 (Alphaproteobacteria); 10 of 18 orthologous groups present.

- GlpA, Glycerol-3-phosphate dehydrogenase (COG0578; EC 1.1.5.3): LXB15_RS05500 (WP_233953063.1, 499 aa)
- GpsA, Glycerol-3-phosphate dehydrogenase (COG0240; EC 1.1.1.94): LXB15_RS20125 (WP_233950127.1, 326 aa)
- HMG1, Hydroxymethylglutaryl-CoA reductase (COG1257; EC 1.1.1.34): LXB15_RS02895 (WP_233950793.1, 437 aa)
- LldD, Isopentenyl-diphosphate delta-isomerase (COG1304; EC 5.3.3.2): LXB15_RS13130 (WP_233948881.1, 438 aa), LXB15_RS16090 (WP_233949402.1, 357 aa)
- IspA, Geranylgeranyl pyrophosphate synthase (COG0142; EC 2.5.1.10): LXB15_RS01340 (WP_233950508.1, 299 aa), LXB15_RS15935 (WP_233949373.1, 338 aa), LXB15_RS16095 (WP_233949403.1, 315 aa)
- IspD, 2-C-methyl-D-erythritol 4-phosphate cytidylyltransferase (COG1211; EC 2.7.7.60): LXB15_RS08990 (WP_233953106.1, 408 aa)
- IspE, 4-diphosphocytidyl-2-C-methyl-D-erythritol 2-phosphate synthase (COG1947; EC 2.7.1.148): LXB15_RS15945 (WP_233949375.1, 300 aa)
- IspF, 2-C-methyl-D-erythritol 2,4-cyclodiphosphate synthase (COG0245; EC 4.6.1.12): LXB15_RS08990 (WP_233953106.1, 408 aa)
- IspG, 4-hydroxy-3-methylbut-2-enyl diphosphate synthase IspG/GcpE (COG0821; EC 1.17.7.1;EC 1.17.7.3): LXB15_RS01350 (WP_233950510.1, 421 aa)
- IspH, 4-Hydroxy-3-methylbut-2-enyl diphosphate reductase IspH (COG0761; EC 1.17.7.4): LXB15_RS15705 (WP_233953206.1, 321 aa)
Not found in this genome: DAK1 (COG2376), GldA (COG0371), PksG (COG3425), ERG12 (COG1577), ERG8 (COG3890), MVD1 (COG3407), Idi (COG1443), Dxr (COG0743)
